5-phospho-alpha-D-ribose 1-diphosphate biosynthesis in Corynebacterium vitaeruminis DSM 20294

Class: Metabolic intermediate biosynthesis. Proteins placed by automatic annotation (unreviewed entries).

Sub-pathway: 5-phospho-alpha-D-ribose 1-diphosphate from D-ribose 5-phosphate (route I)
Step 1 of 1: ribose-phosphate diphosphokinase (EC 2.7.6.1). Genes: prs (B843_04890, W5XZN8)
  D-ribose 5-phosphate + ATP = 5-phospho-alpha-D-ribose 1-diphosphate + AMP + H(+) [RHEA:15609]
